Pathway: Pyrimidine metabolism - Gluconacetobacter diazotrophicus PA1 5 (Brazil)
KEGG pathway gdi00240
Organism: Gluconacetobacter diazotrophicus PA1 5 (Brazil) (Prokaryotes > Bacteria > Alphaproteobacteria > Gluconacetobacter)
Derived from the reference map by orthology, which does not show that the pathway is active here.
Class: Metabolism > Nucleotide metabolism

Pyrimidine degradation, uracil => beta-alanine, thymine => 3-aminoisobutanoate (module M00046, complete in this genome):
1) Uracil <=> 5,6-Dihydrouracil. 5,6-Dihydrouracil + NAD+ <=> Uracil + NADH + H+ (R00977, EC 1.3.1.1). Catalysed by dihydropyrimidine dehydrogenase (NAD+) subunit PreT: GDI1502; dihydropyrimidine dehydrogenase (NAD+) subunit PreA: GDI1503.
2) 5,6-Dihydrouracil <=> 3-Ureidopropionate. 5,6-Dihydrouracil + H2O <=> 3-Ureidopropionate (R02269, EC 3.5.2.2). Catalysed by dihydropyrimidinase: dht (GDI2004), dht (GDI2717).
3) 3-Ureidopropionate => beta-Alanine. 3-Ureidopropionate + H2O <=> beta-Alanine + CO2 + Ammonia (R00905, EC 3.5.1.6). Catalysed by beta-ureidopropionase / N-carbamoyl-L-amino-acid hydrolase: GDI0209, GDI2005.
4) New starting compound: Thymine <=> (R)-5,6-Dihydrothymine. (R)-5,6-Dihydrothymine + NAD+ <=> Thymine + NADH + H+ (R11026, EC 1.3.1.1). Catalysed by dihydropyrimidine dehydrogenase (NAD+) subunit PreT: GDI1502; dihydropyrimidine dehydrogenase (NAD+) subunit PreA: GDI1503.
5) (R)-5,6-Dihydrothymine <=> (R)-3-Ureidoisobutyrate. (R)-5,6-Dihydrothymine + H2O <=> (R)-3-Ureidoisobutyrate (R03055, EC 3.5.2.2). Catalysed by dihydropyrimidinase: dht.
6) (R)-3-Ureidoisobutyrate => (R)-3-Amino-2-methylpropanoate. (R)-3-Ureidoisobutyrate + H2O <=> (R)-3-Amino-2-methylpropanoate + CO2 + Ammonia (R04666, EC 3.5.1.6). Catalysed by beta-ureidopropionase / N-carbamoyl-L-amino-acid hydrolase: GDI0209, GDI2005.

Pyrimidine ribonucleotide biosynthesis, UMP => UDP/UTP,CDP/CTP (module M00052, complete in this genome):
1) UMP <=> UDP. ATP + UMP <=> ADP + UDP (R00158, EC 2.7.4.22). Catalysed by uridylate kinase: pyrH (GDI2151).
2) UDP <=> UTP. ATP + UDP <=> ADP + UTP (R00156, EC 2.7.4.6). Catalysed by nucleoside-diphosphate kinase: ndk (GDI2014).
3) UTP => CTP. ATP + UTP + Ammonia <=> ADP + Orthophosphate + CTP (R00571, EC 6.3.4.2). Catalysed by CTP synthase: pyrG (GDI1930). Alternatively: ATP + UTP + L-Glutamine + H2O <=> ADP + Orthophosphate + CTP + L-Glutamate (R00573, EC 6.3.4.2). Catalysed by CTP synthase: pyrG.
4) CTP <=> CDP. ATP + CDP <=> ADP + CTP (R00570, EC 2.7.4.6). Catalysed by nucleoside-diphosphate kinase: ndk.

Deoxyribonucleotide biosynthesis, ADP/GDP/CDP/UDP => dATP/dGTP/dCTP/dUTP (module M00053, complete in this genome):
1) ADP => dADP. dADP + Thioredoxin disulfide + H2O <=> Thioredoxin + ADP (R02017, EC 1.17.4.1). Catalysed by ribonucleoside-diphosphate reductase alpha chain: GDI0910, nrdA (GDI1823); ribonucleoside-diphosphate reductase beta chain: nrdB (GDI1824).
2) dADP => dATP. ATP + dADP <=> ADP + dATP (R01137, EC 2.7.4.6). Catalysed by nucleoside-diphosphate kinase: ndk.
3) New starting compound: GDP => dGDP. dGDP + Thioredoxin disulfide + H2O <=> GDP + Thioredoxin (R02019, EC 1.17.4.1). Catalysed by ribonucleoside-diphosphate reductase alpha chain: GDI0910, nrdA; ribonucleoside-diphosphate reductase beta chain: nrdB.
4) dGDP => dGTP. ATP + dGDP <=> ADP + dGTP (R01857, EC 2.7.4.6). Catalysed by nucleoside-diphosphate kinase: ndk.
5) New starting compound: CDP => dCDP. dCDP + Thioredoxin disulfide + H2O <=> Thioredoxin + CDP (R02024, EC 1.17.4.1). Catalysed by ribonucleoside-diphosphate reductase alpha chain: GDI0910, nrdA; ribonucleoside-diphosphate reductase beta chain: nrdB.
6) dCDP <=> dCTP. ATP + dCDP <=> ADP + dCTP (R02326, EC 2.7.4.6). Catalysed by nucleoside-diphosphate kinase: ndk.
7) New starting compound: UDP => dUDP. dUDP + Thioredoxin disulfide + H2O <=> Thioredoxin + UDP (R02018, EC 1.17.4.1). Catalysed by ribonucleoside-diphosphate reductase alpha chain: GDI0910, nrdA; ribonucleoside-diphosphate reductase beta chain: nrdB.
8) dUDP <=> dUTP. ATP + dUDP <=> ADP + dUTP (R02331, EC 2.7.4.6). Catalysed by nucleoside-diphosphate kinase: ndk.

De novo pyrimidine biosynthesis, glutamine (+ PRPP) => UMP (module M00051, partly present):
1) L-Glutamine => Carbamoyl phosphate. 2 ATP + L-Glutamine + HCO3- + H2O <=> 2 ADP + Orthophosphate + L-Glutamate + Carbamoyl phosphate (R00575, EC 6.3.5.5). Catalysed by carbamoyl-phosphate synthase large subunit: carB (GDI3339); carbamoyl-phosphate synthase small subunit: carA (GDI3338).
2) Carbamoyl phosphate => N-Carbamoyl-L-aspartate. Carbamoyl phosphate + L-Aspartate <=> Orthophosphate + N-Carbamoyl-L-aspartate (R01397, EC 2.1.3.2). Catalysed by aspartate carbamoyltransferase catalytic subunit: pyrB (GDI0049).
3) N-Carbamoyl-L-aspartate <=> (S)-Dihydroorotate. (S)-Dihydroorotate + H2O <=> N-Carbamoyl-L-aspartate (R01993, EC 3.5.2.3). Catalysed by dihydroorotase: pyrC (GDI0048), GDI3263.
4) (S)-Dihydroorotate <=> Orotate. (S)-Dihydroorotate + Quinone <=> Orotate + Hydroquinone (R01868, EC 1.3.5.2). Catalysed by dihydroorotate dehydrogenase: pyrD (GDI0862).
5) Orotate + 5-Phospho-alpha-D-ribose 1-diphosphate <=> Orotidine 5'-phosphate. Orotidine 5'-phosphate + Diphosphate <=> Orotate + 5-Phospho-alpha-D-ribose 1-diphosphate (R01870, EC 2.4.2.10). Catalysed by orotate phosphoribosyltransferase: pyrE (GDI1828).
6) Orotidine 5'-phosphate => UMP. Orotidine 5'-phosphate <=> UMP + CO2 (R00965, EC 4.1.1.23). Catalysed by orotidine-5'-phosphate decarboxylase: pyrF (GDI1329).

Pyrimidine deoxyribonucleotide biosynthesis, UDP => dTTP (module M00938, partly present):
1) UDP => dUDP. Reaction R02018 (GDI0910, nrdA, nrdB), as in step 7 of module M00053.
2) dUDP <=> dUTP. Reaction R02331 (ndk), as in step 8 of module M00053.
3) dUTP => dUMP. Reaction R02100. No gene is listed for this step.
4) dUMP => dTMP. 5,10-Methylenetetrahydrofolate + dUMP + NADPH + H+ <=> Tetrahydrofolate + dTMP + NADP+ (R06613, EC 2.1.1.148). Catalysed by thymidylate synthase (FAD): thyX (GDI0868).
5) dTMP => dTDP. ATP + dTMP <=> ADP + dTDP (R02094, EC 2.7.4.9). Catalysed by dTMP kinase: GDI1798.
6) dTDP <=> dTTP. ATP + dTDP <=> ADP + dTTP (R02093, EC 2.7.4.6). Catalysed by nucleoside-diphosphate kinase: ndk.

Further reactions:
- Uracil => (Z)-3-Ureidoacrylate peracid. Uracil + Reduced FMN + Oxygen <=> (Z)-3-Ureidoacrylate peracid + FMN (R09936, EC 1.14.99.46). Catalysed by flavin reductase: rutF (GDI1244).
- 3-Oxopropanoate => 3-Hydroxypropanoate. 3-Hydroxypropanoate + NADP+ <=> 3-Oxopropanoate + NADPH + H+ (R09289, EC 1.1.1.-). Catalysed by 3-hydroxypropanoate dehydrogenase: rutE (GDI1393); 3-hydroxy acid dehydrogenase / malonic semialdehyde reductase: ydfG (GDI3485).
- Uracil => UMP. UMP + Diphosphate <=> Uracil + 5-Phospho-alpha-D-ribose 1-diphosphate (R00966, EC 2.4.2.9). Catalysed by uracil phosphoribosyltransferase: GDI3345.
- UMP => Uridine. UMP + H2O <=> Uridine + Orthophosphate (R00963, EC 3.1.3.5). Catalysed by 5'/3'-nucleotidase: surE (GDI1984).
- Uridine <=> Uracil. Uridine + Orthophosphate <=> Uracil + alpha-D-Ribose 1-phosphate (R01876, EC 2.4.2.3). Catalysed by uridine phosphorylase: udp (GDI2696).
- dUMP => dUDP. ATP + dUMP <=> ADP + dUDP (R02098, EC 2.7.4.9). Catalysed by dTMP kinase: GDI1798.
- dUMP => Deoxyuridine. dUMP + H2O <=> Deoxyuridine + Orthophosphate (R02102, EC 3.1.3.5). Catalysed by 5'/3'-nucleotidase: surE.
- Deoxyuridine <=> Uracil. Deoxyuridine + Orthophosphate <=> Uracil + 2-Deoxy-D-ribose 1-phosphate (R02484, EC 2.4.2.3). Catalysed by uridine phosphorylase: udp.
- dTMP => Thymidine. dTMP + H2O <=> Thymidine + Orthophosphate (R01569, EC 3.1.3.5). Catalysed by 5'/3'-nucleotidase: surE.
- dTTP => dTMP. dTTP + H2O <=> dTMP + Diphosphate (R11323, EC 3.6.1.9, 3.6.1.-). Catalysed by nucleoside triphosphate diphosphatase: mazG (GDI2259); nucleoside triphosphate pyrophosphatase: Maf-like (GDI1216), maf (GDI1438).
- UTP => UMP. UTP + H2O <=> UMP + Diphosphate (R00662, EC 3.6.1.9, 3.6.1.-). Catalysed by nucleoside triphosphate diphosphatase: mazG; nucleoside triphosphate pyrophosphatase: Maf-like, maf.
- CTP => CMP. CTP + H2O <=> CMP + Diphosphate (R00515, EC 3.6.1.9, 3.6.1.-). Catalysed by nucleoside triphosphate diphosphatase: mazG; nucleoside triphosphate pyrophosphatase: Maf-like, maf.
- Cytosine => Uracil. Cytosine + H2O <=> Uracil + Ammonia (R00974, EC 3.5.4.1). Catalysed by cytosine/creatinine deaminase: GDI3632.
- CMP => Cytidine. CMP + H2O <=> Cytidine + Orthophosphate (R00511, EC 3.1.3.5). Catalysed by 5'/3'-nucleotidase: surE.
- CMP <=> CDP. ATP + CMP <=> ADP + CDP (R00512, EC 2.7.4.25). Catalysed by CMP/dCMP kinase: cmk (GDI3461).
- dCMP => Deoxycytidine. dCMP + H2O <=> Deoxycytidine + Orthophosphate (R01664, EC 3.1.3.5). Catalysed by 5'/3'-nucleotidase: surE.
- dCMP <=> dCDP. ATP + dCMP <=> ADP + dCDP (R01665, EC 2.7.4.25). Catalysed by CMP/dCMP kinase: cmk.
- 2'-Deoxy-5-hydroxymethylcytidine-5'-diphosphate => 2'-Deoxy-5-hydroxymethylcytidine-5'-triphosphate. 2'-Deoxy-5-hydroxymethylcytidine-5'-diphosphate + ATP <=> 2'-Deoxy-5-hydroxymethylcytidine-5'-triphosphate + ADP (R00139, EC 2.7.4.6). Catalysed by nucleoside-diphosphate kinase: ndk.
- Deoxycytidine => Deoxyuridine. Deoxycytidine + H2O <=> Deoxyuridine + Ammonia (R02485, EC 3.5.4.5). Catalysed by cytidine deaminase: cda (GDI2974).
- dCTP => dUTP. dCTP + H2O <=> dUTP + Ammonia (R02325, EC 3.5.4.13). Catalysed by dCTP deaminase: GDI1443.
- Cytidine => Uridine. Cytidine + H2O <=> Uridine + Ammonia (R01878, EC 3.5.4.5). Catalysed by cytidine deaminase: cda.
- 5-Methylcytosine => Thymine. 5-Methylcytosine + H2O <=> Thymine + Ammonia (R01411, EC 3.5.4.1). Catalysed by cytosine/creatinine deaminase: GDI3632.
- 2',3'-Cyclic UMP => 3'-UMP. 2',3'-Cyclic UMP + H2O <=> 3'-UMP (R03538, EC 3.1.4.16). Catalysed by 2',3'-cyclic-nucleotide 2'-phosphodiesterase: GDI0517.
- 3'-UMP => Uridine. 3'-UMP + H2O <=> Uridine + Orthophosphate (R01877, EC 3.1.3.6). Catalysed by 5'/3'-nucleotidase: surE.
- 2',3'-Cyclic CMP => 3'-CMP. 2',3'-Cyclic CMP + H2O <=> 3'-CMP (R03929, EC 3.1.4.16). Catalysed by 2',3'-cyclic-nucleotide 2'-phosphodiesterase: GDI0517.
- 3'-CMP => Cytidine. 3'-CMP + H2O <=> Cytidine + Orthophosphate (R02370, EC 3.1.3.6). Catalysed by 5'/3'-nucleotidase: surE.

Modules complete in this genome:
- Pyrimidine degradation, uracil => beta-alanine, thymine => 3-aminoisobutanoate (M00046)
- Pyrimidine ribonucleotide biosynthesis, UMP => UDP/UTP,CDP/CTP (M00052)
- Deoxyribonucleotide biosynthesis, ADP/GDP/CDP/UDP => dATP/dGTP/dCTP/dUTP (M00053)
